Organism: Homo sapiens
Evidence: text mining, prediction, high-throughput screens or automatic expansion of pathway diagrams; not curated as such by hand

Text-mined or predicted regulation:
1. E2F4 (Transcription factor E2F4) regulates transcription of [this gene product] [HTRIdb, PAZAR, DoRothEA confidence D; PMID 17531812]
2. Transcription factors without a cited paper, each regulates transcription of [this gene product]: BACH2, EPAS1, FOXK1, FOXM1, MEF2C [ReMap, DoRothEA confidence D]; CEBPA, EGR1, ETS1, FOXA1, FOXP1, GATA3, HNF4A, STAT1, TFAP2C [PAZAR, DoRothEA confidence D]; SIX5 [ENCODE-proximal]

Target: AKIRIN2
Identifier: Q53H80
Protein name: Akirin-2